Chitin degradation in Salmonella enterica subsp. arizonae serovar 62:z4,z23:-

Class: Glycan degradation. Proteins placed by automatic annotation (unreviewed entries).

Member: chitin disaccharide deacetylase (EC 3.5.1.105). Genes: chbG (SARI_01661, A9MFE7), chbG (SARI_02170, A9MJI4)
  N,N'-diacetylchitobiose + H2O = N-acetyl-beta-D-glucosaminyl-(1->4)-D-glucosamine + acetate [RHEA:27469]
  diacetylchitobiose-6'-phosphate + H2O = N'-monoacetylchitobiose-6'-phosphate + acetate [RHEA:35083]
